Lipoprotein biosynthesis (diacylglyceryl transfer) in Bifidobacterium biavatii DSM 23969

Class: Protein modification. Proteins placed by automatic annotation (unreviewed entries).

Member: phosphatidylglycerol--prolipoprotein diacylglyceryl transferase (EC 2.5.1.145). Genes: lgt (BBIA_0677, A0A086ZZ11)
  L-cysteinyl-[prolipoprotein] + a 1,2-diacyl-sn-glycero-3-phospho-(1'-sn-glycerol) = an S-1,2-diacyl-sn-glyceryl-L-cysteinyl-[prolipoprotein] + sn-glycerol 1-phosphate + H(+) [RHEA:56712]
